Glycerophospholipid metabolism in Anaerococcus prevotii ACS 065 V Col13 (part 1 of 2)
Subsystem of AGORA2 Anaerococcus prevotii ACS 065 V Col13, a genome-scale metabolic model of Anaerococcus prevotii ACS 065 V Col13, version 2.01. It holds 157 reactions and 29 genes.

1. 14-methyl-hexa-decanoyl-ACP[acyl-carrier-protein] transferase, EC 2.3.1.180
   14-methyl-hexa-decanoyl-ACP + CoA <-> acyl carrier protein + fa12coa,Anteiso-C17:0 CoA Anteisoheptadecanoyl-CoA  (cytosol)

2. 2-methylbutanoyl-CoA[acyl-carrier-protein] transferase, EC 2.3.1.180
   2-methylbutanoyl-CoA(4-) + acyl carrier protein <-> 2-methylbutanoyl-ACP,2-methylbutyryl-ACP + CoA  (cytosol)

3. 15-methyl-hexa-decanoyl-ACP[acyl-carrier-protein] transferase, EC 2.3.1.180
   15-methyl-hexa-decanoyl-ACP + CoA <-> acyl carrier protein + fa11coa, Iso-C17:0 CoA Isoheptadecanoyl-CoA  (cytosol)

4. 3-methylbutanoyl-CoA[acyl-carrier-protein] transferase, EC 2.3.1.180
   acyl carrier protein + Isovaleryl-CoA <-> 3-methylbutanoyl-ACP,isovaleryl-ACP + CoA  (cytosol)

5. Malonyl CoAacyl carrier protein S malonyltransferase
   acyl carrier protein + Malonyl-CoA -> CoA + Malonyl-[acyl-carrier protein]  (cytosol)

6. isoheptadecanoyl-1-acylglycerol-3-phosphate O-acyltransferase, EC 2.3.1.51
   1-isoheptadecanoyl-sn-glycerol 3-phosphate (15-methyl-hexadecanoyl, iso-C17) + fa11coa, Iso-C17:0 CoA Isoheptadecanoyl-CoA -> CoA + 1,2-diisoheptadecanoyl-sn-glycerol 3-phosphate (15-methyl-hexadecanoyl, iso-C17)  (cytosol)
   Genes: HMPREF9290_RS02410 or WP_004834115.1

7. isoheptadecanoyl-phosphatidate cytidylyltransferase, EC 2.7.7.41
   CTP + H+ + 1,2-diisoheptadecanoyl-sn-glycerol 3-phosphate (15-methyl-hexadecanoyl, iso-C17) -> CDP-1,2-diisoheptadecanoylglycerol (15-methyl-hexadecanoyl, iso-C17) + Diphosphate  (cytosol)
   Genes: WP_004834553.1 or HMPREF9290_RS03255

8. isoheptadecanoyl-CDPdiacylglycerolsn-glycerol-3-phosphate 3-phosphatidyltransferase, EC 2.7.8.5
   CDP-1,2-diisoheptadecanoylglycerol (15-methyl-hexadecanoyl, iso-C17) + Glycerol 3-phosphate -> CMP + H+ + Phosphatidylglycerophosphate (15-methyl-hexadecanoyl, iso-C17)  (cytosol)
   Genes: HMPREF9290_RS03160 or WP_004834277.1

9. isoheptadecanoyl-Phosphatidylglycerophosphate phosphohydrolase, EC 3.1.3.27
   H2O + Phosphatidylglycerophosphate (15-methyl-hexadecanoyl, iso-C17) -> Phosphatidylglycerol (15-methyl-hexadecanoyl, iso-C17) + phosphate  (cytosol)
   Genes: HMPREF9290_RS03085

10. isoheptadecanoyl-cardiolipin synthase, EC 2.7.8.-
   2 Phosphatidylglycerol (15-methyl-hexadecanoyl, iso-C17) <-> cardiolipin (15-methyl-hexadecanoyl, iso-C17) + Glycerol  (cytosol)
   Genes: HMPREF9290_RS00760

11. myristoyl-cardiolipin synthase, EC 2.7.8.-
   2 Phosphatidylglycerol (ditetradecanoyl, n-C14:0) <-> cardiolipin (tetratetradecanoyl, n-C14:0) + Glycerol  (cytosol)
   Genes: HMPREF9290_RS00760

12. palmitoyl-cardiolipin synthase, EC 2.7.8.-
   2 Phosphatidylglycerol (dihexadecanoyl, n-C16:0) <-> cardiolipin (tetrahexadecanoyl, n-C16:0) + Glycerol  (cytosol)
   Genes: HMPREF9290_RS00760

13. stearoyl-cardiolipin synthase, EC 2.7.8.-
   2 Phosphatidylglycerol (dioctadecanoyl, n-C18:0) <-> cardiolipin (tetraoctadecanoyl, n-C18:0) + Glycerol  (cytosol)
   Genes: HMPREF9290_RS00760

14. anteisopentadecanoyl-cardiolipin synthase, EC 2.7.8.-
   2 Phosphatidylglycerol (12-methyl-tetradecanoyl, anteiso-C15) <-> cardiolipin (12-methyl-tetradecanoyl, anteiso-C15) + Glycerol  (cytosol)
   Genes: HMPREF9290_RS00760

15. anteisoheptadecanoyl-cardiolipin synthase, EC 2.7.8.-
   2 Phosphatidylglycerol (14-methyl-hexadecanoyl, anteiso-C17) <-> cardiolipin (14-methyl-hexadecanoyl, anteiso-C17) + Glycerol  (cytosol)
   Genes: HMPREF9290_RS00760

16. isotetradecanoyl-cardiolipin synthase, EC 2.7.8.-
   2 Phosphatidylglycerol (12-methyltridecanoyl, iso-C14) <-> cardiolipin (12-methyl-tridecanoyl, iso-C14) + Glycerol  (cytosol)
   Genes: HMPREF9290_RS00760

17. isopentadecanoyl-cardiolipin synthase, EC 2.7.8.-
   2 Phosphatidylglycerol (13-methyltetradecanoyl, iso-C15) <-> cardiolipin (13-methyl-tetradecanoyl, iso-C15) + Glycerol  (cytosol)
   Genes: HMPREF9290_RS00760

18. isohexadecanoyl-cardiolipin synthase, EC 2.7.8.-
   2 Phosphatidylglycerol (14-methylpentadecanoyl, iso-C16) <-> cardiolipin (14-methyl-pentadecanoyl, iso-C16) + Glycerol  (cytosol)
   Genes: HMPREF9290_RS00760

19. Glycerol Kinase, EC 2.7.1.30
   ATP + Glycerol -> ADP + Glycerol 3-phosphate + H+  (cytosol)
   Genes: HMPREF9290_RS08150 or WP_004835766.1

20. glycerol-3-phosphate acyltransferase (C12:0), EC 2.3.1.15
   Dodecanoyl-ACP (n-C12:0ACP) + Glycerol 3-phosphate -> 1-acyl-sn-glycerol 3-phosphate(2-) + acyl carrier protein  (cytosol)
   Genes: HMPREF9290_RS01885 and HMPREF9290_RS05950

21. 1-tetradecanoyl-sn-glycerol 3-phosphate O-acyltransferase (n-C12:0), EC 2.3.1.51
   1-acyl-sn-glycerol 3-phosphate(2-) + Dodecanoyl-ACP (n-C12:0ACP) -> acyl carrier protein + 1,2-didodecanoyl-sn-glycerol 3-phosphate  (cytosol)
   Genes: HMPREF9290_RS02410 or WP_004834115.1

22. CDP-diacylglycerol synthetase (n-C12:0), EC 2.7.7.41
   CTP + H+ + 1,2-didodecanoyl-sn-glycerol 3-phosphate -> CDP-1,2-didodecanoylglycerol + Diphosphate  (cytosol)
   Genes: WP_004834553.1 or HMPREF9290_RS03255

23. Phosphatidylglycerol synthase (n-C12:0), EC 2.7.8.5
   CDP-1,2-didodecanoylglycerol + Glycerol 3-phosphate -> CMP + H+ + Phosphatidylglycerophosphate (didodecanoyl, n-C12:0)  (cytosol)
   Genes: HMPREF9290_RS03160 or WP_004834277.1

24. phosphatidylglycerol phosphate phosphatase (n-C14:0), EC 3.1.3.27
   H2O + Phosphatidylglycerophosphate (didodecanoyl, n-C12:0) -> Phosphatidylglycerol (didodecanoyl, n-C12:0) + phosphate  (cytosol)
   Genes: HMPREF9290_RS03085

25. Lysophospholipase L1 (2-acylglycerophosphotidate, n-C12:0), EC 3.1.1.5
   1-acyl-sn-glycerol 3-phosphate(2-) + H2O -> laurate + Glycerol 3-phosphate + H+  (cytosol)
   Genes: HMPREF9290_RS06565

26. glycerol-3-phosphate acyltransferase (C14:0), EC 2.3.1.15
   Glycerol 3-phosphate + Myristoyl-ACP (n-C14:0ACP) -> 1-tetradecanoyl-sn-glycerol 3-phosphate + acyl carrier protein  (cytosol)
   Genes: HMPREF9290_RS05950 and HMPREF9290_RS01885

27. myristoyl-1-acylglycerol-3-phosphate O-acyltransferase, EC 2.3.1.51
   1-tetradecanoyl-sn-glycerol 3-phosphate + Tetradecanoyl-CoA (n-C14:0CoA) -> CoA + 1,2-ditetradecanoyl-sn-glycerol 3-phosphate  (cytosol)
   Genes: WP_004834115.1 or HMPREF9290_RS02410

28. CDP-diacylglycerol synthetase (n-C14:0), EC 2.7.7.41
   CTP + H+ + 1,2-ditetradecanoyl-sn-glycerol 3-phosphate -> CDP-1,2-ditetradecanoylglycerol + Diphosphate  (cytosol)
   Genes: HMPREF9290_RS03255 or WP_004834553.1

29. Phosphatidylglycerol synthase (n-C14:0), EC 2.7.8.5
   CDP-1,2-ditetradecanoylglycerol + Glycerol 3-phosphate -> CMP + H+ + Phosphatidylglycerophosphate (ditetradecanoyl, n-C14:0)  (cytosol)
   Genes: HMPREF9290_RS03160 or WP_004834277.1

30. phosphatidylglycerol phosphate phosphatase (n-C14:0), EC 3.1.3.27
   H2O + Phosphatidylglycerophosphate (ditetradecanoyl, n-C14:0) -> Phosphatidylglycerol (ditetradecanoyl, n-C14:0) + phosphate  (cytosol)
   Genes: HMPREF9290_RS03085

31. 1-tetradecanoyl-sn-glycerol 3-phosphate O-acyltransferase (n-C14:0), EC 2.3.1.51
   1-tetradecanoyl-sn-glycerol 3-phosphate + Myristoyl-ACP (n-C14:0ACP) -> acyl carrier protein + 1,2-ditetradecanoyl-sn-glycerol 3-phosphate  (cytosol)
   Genes: HMPREF9290_RS02410 or WP_004834115.1

32. Lysophospholipase L1 (2-acylglycerophosphotidate, n-C14:0), EC 3.1.1.5
   1-tetradecanoyl-sn-glycerol 3-phosphate + H2O -> Glycerol 3-phosphate + H+ + tetradecanoate (n-C14:0)  (cytosol)
   Genes: HMPREF9290_RS06565

33. glycerol-3-phosphate acyltransferase (C14:1), EC 2.3.1.15
   Glycerol 3-phosphate + cis-tetradec-7-enoyl-[acyl-carrier protein] (n-C14:1) -> 1-tetradec-7-enoyl-sn-glycerol 3-phosphate + acyl carrier protein  (cytosol)
   Genes: HMPREF9290_RS01885 and HMPREF9290_RS05950

34. 1-tetradec-7-enoyl-sn-glycerol 3-phosphate O-acyltransferase (n-C14:1), EC 2.3.1.51
   1-tetradec-7-enoyl-sn-glycerol 3-phosphate + cis-tetradec-7-enoyl-[acyl-carrier protein] (n-C14:1) -> acyl carrier protein + 1,2-ditetradec-7-enoyl-sn-glycerol 3-phosphate  (cytosol)
   Genes: HMPREF9290_RS02410 or WP_004834115.1

35. CDP-diacylglycerol synthetase (n-C14:1), EC 2.7.7.41
   CTP + H+ + 1,2-ditetradec-7-enoyl-sn-glycerol 3-phosphate -> CDP-1,2-ditetradec-7-enoylglycerol + Diphosphate  (cytosol)
   Genes: WP_004834553.1 or HMPREF9290_RS03255

36. Phosphatidylglycerol synthase (n-C14:1), EC 2.7.8.5
   CDP-1,2-ditetradec-7-enoylglycerol + Glycerol 3-phosphate -> CMP + H+ + Phosphatidylglycerophosphate (ditetradec-7-enoyl, n-C14:1)  (cytosol)
   Genes: HMPREF9290_RS03160 or WP_004834277.1

37. phosphatidylglycerol phosphate phosphatase (n-C14:1), EC 3.1.3.27
   H2O + Phosphatidylglycerophosphate (ditetradec-7-enoyl, n-C14:1) -> Phosphatidylglycerol (ditetradec-7-enoyl, n-C14:1) + phosphate  (cytosol)
   Genes: HMPREF9290_RS03085

38. Lysophospholipase L1 (2-acylglycerophosphotidate, n-C14:1), EC 3.1.1.5
   1-tetradec-7-enoyl-sn-glycerol 3-phosphate + H2O -> Glycerol 3-phosphate + H+ + tetradecenoate (n-C14:1)  (cytosol)
   Genes: HMPREF9290_RS06565

39. glycerol-3-phosphate acyltransferase (C16:0), EC 2.3.1.15
   Glycerol 3-phosphate + Palmitoyl-ACP (n-C16:0ACP) -> 1-hexadecanoyl-sn-glycerol 3-phosphate + acyl carrier protein  (cytosol)
   Genes: HMPREF9290_RS01885 and HMPREF9290_RS05950

40. palmitoyl-1-acylglycerol-3-phosphate O-acyltransferase, EC 2.3.1.51
   1-hexadecanoyl-sn-glycerol 3-phosphate + Palmitoyl-CoA (n-C16:0CoA) -> CoA + 1,2-dihexadecanoyl-sn-glycerol 3-phosphate  (cytosol)
   Genes: HMPREF9290_RS02410 or WP_004834115.1

41. CDP-diacylglycerol synthetase (n-C16:0), EC 2.7.7.41
   CTP + H+ + 1,2-dihexadecanoyl-sn-glycerol 3-phosphate -> CDP-1,2-dihexadecanoylglycerol + Diphosphate  (cytosol)
   Genes: WP_004834553.1 or HMPREF9290_RS03255

42. Phosphatidylglycerol synthase (n-C16:0), EC 2.7.8.5
   CDP-1,2-dihexadecanoylglycerol + Glycerol 3-phosphate -> CMP + H+ + Phosphatidylglycerophosphate (dihexadecanoyl, n-C16:0)  (cytosol)
   Genes: WP_004834277.1 or HMPREF9290_RS03160

43. phosphatidylglycerol phosphate phosphatase (n-C16:0), EC 3.1.3.27
   H2O + Phosphatidylglycerophosphate (dihexadecanoyl, n-C16:0) -> Phosphatidylglycerol (dihexadecanoyl, n-C16:0) + phosphate  (cytosol)
   Genes: HMPREF9290_RS03085

44. 1-hexadecanoyl-sn-glycerol 3-phosphate O-acyltransferase (n-C16:0), EC 2.3.1.51
   1-hexadecanoyl-sn-glycerol 3-phosphate + Palmitoyl-ACP (n-C16:0ACP) -> acyl carrier protein + 1,2-dihexadecanoyl-sn-glycerol 3-phosphate  (cytosol)
   Genes: HMPREF9290_RS02410 or WP_004834115.1

45. Lysophospholipase L1 (2-acylglycerophosphotidate, n-C16:0), EC 3.1.1.5
   1-hexadecanoyl-sn-glycerol 3-phosphate + H2O -> Glycerol 3-phosphate + H+ + Hexadecanoate (n-C16:0)  (cytosol)
   Genes: HMPREF9290_RS06565

46. glycerol-3-phosphate acyltransferase (C16:1), EC 2.3.1.15
   Glycerol 3-phosphate + cis-hexadec-9-enoyl-[acyl-carrier protein] (n-C16:1) -> 1-hexadec-9-enoyl-sn-glycerol 3-phosphate + acyl carrier protein  (cytosol)
   Genes: HMPREF9290_RS05950 and HMPREF9290_RS01885

47. 1-hexadec-7-enoyl-sn-glycerol 3-phosphate O-acyltransferase (n-C16:1), EC 2.3.1.51
   1-hexadec-9-enoyl-sn-glycerol 3-phosphate + cis-hexadec-9-enoyl-[acyl-carrier protein] (n-C16:1) -> acyl carrier protein + 1,2-dihexadec-9-enoyl-sn-glycerol 3-phosphate  (cytosol)
   Genes: HMPREF9290_RS02410 or WP_004834115.1

48. CDP-diacylglycerol synthetase (n-C16:1), EC 2.7.7.41
   CTP + H+ + 1,2-dihexadec-9-enoyl-sn-glycerol 3-phosphate -> CDP-1,2-dihexadec-9-enoylglycerol + Diphosphate  (cytosol)
   Genes: WP_004834553.1 or HMPREF9290_RS03255

49. Phosphatidylglycerol synthase (n-C16:1), EC 2.7.8.5
   CDP-1,2-dihexadec-9-enoylglycerol + Glycerol 3-phosphate -> CMP + H+ + Phosphatidylglycerophosphate (dihexadec-9-enoyl, n-C16:1)  (cytosol)
   Genes: HMPREF9290_RS03160 or WP_004834277.1

50. phosphatidylglycerol phosphate phosphatase (n-C16:1), EC 3.1.3.27
   H2O + Phosphatidylglycerophosphate (dihexadec-9-enoyl, n-C16:1) -> Phosphatidylglycerol (dihexadec-9-enoyl, n-C16:1) + phosphate  (cytosol)
   Genes: HMPREF9290_RS03085

51. Lysophospholipase L1 (2-acylglycerophosphotidate, n-C16:1), EC 3.1.1.5
   1-hexadec-9-enoyl-sn-glycerol 3-phosphate + H2O -> Glycerol 3-phosphate + H+ + Hexadecenoate (n-C16:1)  (cytosol)
   Genes: HMPREF9290_RS06565

52. glycerol-3-phosphate acyltransferase (C18:0), EC 2.3.1.15
   Glycerol 3-phosphate + Octadecanoyl-ACP (n-C18:0ACP) -> 1-octadecanoyl-sn-glycerol 3-phosphate + acyl carrier protein  (cytosol)
   Genes: HMPREF9290_RS01885 and HMPREF9290_RS05950

53. stearoyl-1-acylglycerol-3-phosphate O-acyltransferase, EC 2.3.1.51
   1-octadecanoyl-sn-glycerol 3-phosphate + Stearoyl-CoA (n-C18:0CoA) -> CoA + 1,2-dioctadecanoyl-sn-glycerol 3-phosphate  (cytosol)
   Genes: HMPREF9290_RS02410 or WP_004834115.1

54. CDP-diacylglycerol synthetase (n-C18:0), EC 2.7.7.41
   CTP + H+ + 1,2-dioctadecanoyl-sn-glycerol 3-phosphate -> CDP-1,2-dioctadecanoylglycerol + Diphosphate  (cytosol)
   Genes: HMPREF9290_RS03255 or WP_004834553.1

55. Phosphatidylglycerol synthase (n-C18:0), EC 2.7.8.5
   CDP-1,2-dioctadecanoylglycerol + Glycerol 3-phosphate -> CMP + H+ + Phosphatidylglycerophosphate (dioctadecanoyl, n-C18:0)  (cytosol)
   Genes: WP_004834277.1 or HMPREF9290_RS03160

56. phosphatidylglycerol phosphate phosphatase (n-C18:0), EC 3.1.3.27
   H2O + Phosphatidylglycerophosphate (dioctadecanoyl, n-C18:0) -> Phosphatidylglycerol (dioctadecanoyl, n-C18:0) + phosphate  (cytosol)
   Genes: HMPREF9290_RS03085

57. Phosphatidylserine syntase (n-C18:0), EC 2.7.8.8
   CDP-1,2-dioctadecanoylglycerol + L-serine -> CMP + H+ + phosphatidylserine (dioctadecanoyl, n-C18:0)  (cytosol)

58. Phosphatidylserine decarboxylase (n-C18:0), EC 4.1.1.65
   H+ + phosphatidylserine (dioctadecanoyl, n-C18:0) -> CO2 + phosphatidylethanolamine (dioctadecanoyl, n-C18:0)  (cytosol)

59. 1-octadecanoyl-sn-glycerol 3-phosphate O-acyltransferase (n-C18:0), EC 2.3.1.51
   1-octadecanoyl-sn-glycerol 3-phosphate + Octadecanoyl-ACP (n-C18:0ACP) -> acyl carrier protein + 1,2-dioctadecanoyl-sn-glycerol 3-phosphate  (cytosol)
   Genes: WP_004834115.1 or HMPREF9290_RS02410

60. Lysophospholipase L1 (2-acylglycerophosphotidate, n-C18:0), EC 3.1.1.5
   1-octadecanoyl-sn-glycerol 3-phosphate + H2O -> Glycerol 3-phosphate + H+ + octadecanoate (n-C18:0)  (cytosol)
   Genes: HMPREF9290_RS06565

61. glycerol-3-phosphate acyltransferase (C18:1), EC 2.3.1.15
   Glycerol 3-phosphate + cis-octadec-11-enoyl-[acyl-carrier protein] (n-C18:1) -> 1-octadec-11-enoyl-sn-glycerol 3-phosphate + acyl carrier protein  (cytosol)
   Genes: HMPREF9290_RS05950 and HMPREF9290_RS01885

62. 1-octadec-7-enoyl-sn-glycerol 3-phosphate O-acyltransferase (n-C18:1), EC 2.3.1.51
   1-octadec-11-enoyl-sn-glycerol 3-phosphate + cis-octadec-11-enoyl-[acyl-carrier protein] (n-C18:1) -> acyl carrier protein + 1,2-dioctadec-11-enoyl-sn-glycerol 3-phosphate  (cytosol)
   Genes: HMPREF9290_RS02410 or WP_004834115.1

63. CDP-diacylglycerol synthetase (n-C18:1), EC 2.7.7.41
   CTP + H+ + 1,2-dioctadec-11-enoyl-sn-glycerol 3-phosphate -> CDP-1,2-dioctadec-11-enoylglycerol + Diphosphate  (cytosol)
   Genes: WP_004834553.1 or HMPREF9290_RS03255

64. Phosphatidylglycerol synthase (n-C18:1), EC 2.7.8.5
   CDP-1,2-dioctadec-11-enoylglycerol + Glycerol 3-phosphate -> CMP + H+ + Phosphatidylglycerophosphate (dioctadec-11-enoyl, n-C18:1)  (cytosol)
   Genes: HMPREF9290_RS03160 or WP_004834277.1

65. phosphatidylglycerol phosphate phosphatase (n-C18:1), EC 3.1.3.27
   H2O + Phosphatidylglycerophosphate (dioctadec-11-enoyl, n-C18:1) -> Phosphatidylglycerol (dioctadec-11-enoyl, n-C18:1) + phosphate  (cytosol)
   Genes: HMPREF9290_RS03085

66. Lysophospholipase L1 (2-acylglycerophosphotidate, n-C18:1), EC 3.1.1.5
   1-octadec-11-enoyl-sn-glycerol 3-phosphate + H2O -> Glycerol 3-phosphate + H+ + octadecenoate (n-C18:1)  (cytosol)
   Genes: HMPREF9290_RS06565

67. anteisopentadecanoyl-glycerol-3-phosphate O-acyltransferase, EC 2.3.1.15
   fa4coa,Anteiso-C15:0 CoA Anteisopentadecanoyl-CoA + Glycerol 3-phosphate + H+ -> 1-anteisopentadecanoyl-sn-glycerol 3-phosphate (12-methyl-tetradecanoyl, anteiso-C15) + CoA  (cytosol)
   Genes: HMPREF9290_RS01885 and HMPREF9290_RS05950

68. anteisopentadecanoyl-1-acylglycerol-3-phosphate O-acyltransferase, EC 2.3.1.51
   1-anteisopentadecanoyl-sn-glycerol 3-phosphate (12-methyl-tetradecanoyl, anteiso-C15) + fa4coa,Anteiso-C15:0 CoA Anteisopentadecanoyl-CoA -> CoA + H+ + 1,2-dianteisopentadecanoyl-sn-glycerol 3-phosphate (12-methyl-tetradecanoyl, anteiso-C15)  (cytosol)
   Genes: WP_004834115.1 or HMPREF9290_RS02410

69. anteisopentadecanoyl-phosphatidate cytidylyltransferase, EC 2.7.7.41
   CTP + H+ + 1,2-dianteisopentadecanoyl-sn-glycerol 3-phosphate (12-methyl-tetradecanoyl, anteiso-C15) -> CDP-1,2-dianteisopentadecanoylglycerol (12-methyl-tetradecanoyl, anteiso-C15) + Diphosphate  (cytosol)
   Genes: HMPREF9290_RS03255 or WP_004834553.1

70. anteisopentadecanoyl-CDPdiacylglycerolsn-glycerol-3-phosphate 3-phosphatidyltransferase, EC 2.7.8.5
   CDP-1,2-dianteisopentadecanoylglycerol (12-methyl-tetradecanoyl, anteiso-C15) + Glycerol 3-phosphate -> CMP + H+ + Phosphatidylglycerophosphate (12-methyl-tetradecanoyl, anteiso-C15)  (cytosol)
   Genes: WP_004834277.1 or HMPREF9290_RS03160

71. anteisopentadecanoyl-Phosphatidylglycerophosphate phosphohydrolase, EC 3.1.3.27
   H2O + Phosphatidylglycerophosphate (12-methyl-tetradecanoyl, anteiso-C15) -> Phosphatidylglycerol (12-methyl-tetradecanoyl, anteiso-C15) + phosphate  (cytosol)
   Genes: HMPREF9290_RS03085

72. anteisoheptadecanoyl-glycerol-3-phosphate O-acyltransferase, EC 2.3.1.15
   fa12coa,Anteiso-C17:0 CoA Anteisoheptadecanoyl-CoA + Glycerol 3-phosphate -> 1-anteisoheptadecanoyl-sn-glycerol 3-phosphate (14-methyl-hexadecanoyl, anteiso-C17) + CoA  (cytosol)
   Genes: HMPREF9290_RS05950 and HMPREF9290_RS01885

73. anteisoheptadecanoyl-1-acylglycerol-3-phosphate O-acyltransferase, EC 2.3.1.51
   1-anteisoheptadecanoyl-sn-glycerol 3-phosphate (14-methyl-hexadecanoyl, anteiso-C17) + fa12coa,Anteiso-C17:0 CoA Anteisoheptadecanoyl-CoA -> CoA + 1,2-dianteisoheptadecanoyl-sn-glycerol 3-phosphate (14-methyl-hexadecanoyl, anteiso-C17)  (cytosol)
   Genes: HMPREF9290_RS02410 or WP_004834115.1

74. anteisoheptadecanoyl-phosphatidate cytidylyltransferase, EC 2.7.7.41
   CTP + H+ + 1,2-dianteisoheptadecanoyl-sn-glycerol 3-phosphate (14-methyl-hexadecanoyl, anteiso-C17) -> CDP-1,2-dianteisoheptadecanoylglycerol (14-methyl-hexadecanoyl, anteiso-C17) + Diphosphate  (cytosol)
   Genes: HMPREF9290_RS03255 or WP_004834553.1

75. anteisoheptadecanoyl-CDPdiacylglycerolsn-glycerol-3-phosphate 3-phosphatidyltransferase, EC 2.7.8.5
   CDP-1,2-dianteisoheptadecanoylglycerol (14-methyl-hexadecanoyl, anteiso-C17) + Glycerol 3-phosphate -> CMP + H+ + Phosphatidylglycerophosphate (14-methyl-hexadecanoyl, anteiso-C17)  (cytosol)
   Genes: HMPREF9290_RS03160 or WP_004834277.1

76. anteisoheptadecanoyl-Phosphatidylglycerophosphate phosphohydrolase, EC 3.1.3.27
   H2O + Phosphatidylglycerophosphate (14-methyl-hexadecanoyl, anteiso-C17) -> Phosphatidylglycerol (14-methyl-hexadecanoyl, anteiso-C17) + phosphate  (cytosol)
   Genes: HMPREF9290_RS03085

77. anteisoheptadecanoyl-CDPdiacylglycerol-serine O-phosphatidyltransferase, EC 2.7.8.8
   CDP-1,2-dianteisoheptadecanoylglycerol (14-methyl-hexadecanoyl, anteiso-C17) + L-serine -> CMP + H+ + Phosphatidylserine (14-methyl-hexadecanoyl, anteiso-C17)  (cytosol)

78. anteisoheptadecanoyl-phosphatidylserine decarboxylase, EC 4.1.1.65
   H+ + Phosphatidylserine (14-methyl-hexadecanoyl, anteiso-C17) -> CO2 + Phosphatidylethanolamine (14-methyl-hexadecanoyl, anteiso-C17)  (cytosol)

79. isotetradecanoyl-glycerol-3-phosphate O-acyltransferase, EC 2.3.1.15
   Glycerol 3-phosphate + H+ + fa1coa,Iso-C14:0 CoA Isotetradecanoyl-CoA -> 1-isotetradecanoyl-sn-glycerol 3-phosphate (12-methyl-tridecanoyl, iso-C14) + CoA  (cytosol)
   Genes: HMPREF9290_RS01885 and HMPREF9290_RS05950